L-kynurenine degradation in Streptomyces venezuelae

Class: Amino-acid degradation. Proteins placed by automatic annotation (unreviewed entries).

Sub-pathway: L-alanine and anthranilate from L-kynurenine
Step 1 of 1: kynureninase (EC 3.7.1.3). Genes: kynU (DEJ47_19915, A0A5P2BF92)
  3-hydroxy-L-kynurenine + H2O = 3-hydroxyanthranilate + L-alanine + H(+) [RHEA:25143]
  L-kynurenine + H2O = anthranilate + L-alanine + H(+) [RHEA:16813]
